Organism: Cupriavidus gilardii J11. Proteins placed by automatic annotation (unreviewed entries).

Sub-pathway: FAD from FMN
Step 1 of 1: FAD synthase (EC 2.7.7.2); riboflavin kinase (EC 2.7.1.26). Genes: L602_002300000630 (A0A562BLL0)
  FMN + ATP + H(+) = FAD + diphosphate [RHEA:17237]
  riboflavin + ATP = FMN + ADP + H(+) [RHEA:14357]

Pathway: FAD biosynthesis (cofactor biosynthesis) in Cupriavidus gilardii J11.
